# Phytohormone action > cytokinin > biosynthesis > cytokinin phosphoribohydrolase

Organism: Gossypium hirsutum
Source: MapMan bin assignment (PLAZA 5.0)

Genes assigned to this bin (34):
Gohir.D01G163800 Gohir.A03G171850 Gohir.A04G073800 Gohir.A01G215100 Gohir.D05G104200 Gohir.D01G093800 Gohir.A01G172700 Gohir.D03G136100 Gohir.A01G107400 Gohir.A05G180600 Gohir.D05G042600 Gohir.D06G085600 Gohir.A03G032300 Gohir.D05G183600 Gohir.D12G057450 Gohir.D01G203600 Gohir.A07G154601 Gohir.D04G112900 Gohir.A05G040900 Gohir.D01G192200 Gohir.A01G111600 Gohir.D01G098300 Gohir.A01G202300 Gohir.D05G190200 Gohir.A05G187300
Gohir.A01G001800 Gohir.D04G095000 Gohir.A09G135500 Gohir.A06G086100 Gohir.A01G140536 Gohir.D01G001400 Gohir.A05G104400 Gohir.D09G132100 Gohir.A04G060900

Identifier: 11.4.1.2
Parent bin: Phytohormone action > cytokinin > biosynthesis
